MapMan bin: External stimuli response > virus
Species: Solanum lycopersicum
Database: MapMan bin assignment (PLAZA 5.0)
Identifier: 26.11
Parent bin: External stimuli response
Child terms with annotated genes: External stimuli response > virus > virus movement (8); External stimuli response > virus > tobamovirus multiplication (10); External stimuli response > virus > virus infection (3)

External stimuli response > virus > virus movement (8):
- Solyc04g007950.4
- LOC101247660 (plasmodesmata-located protein 8)
- LOC101261625 (plasmodesmata-located protein 7-like)
- LOC101264067 (plasmodesmata-located protein 2-like)
- LOC101253646 (plasmodesmata-located protein 7)
- LOC101265202 (plasmodesmata-located protein 2)
- Solyc05g055930.2
- LOC101264942 (plasmodesmata-located protein 3)

External stimuli response > virus > tobamovirus multiplication (10):
LOC101247784 LOC101252618 LOC101254552 LOC101262238 LOC101266697 LOC104645674 Solyc09g005240.3 TH1 TH2 TH3

External stimuli response > virus > virus infection (3):
- LOC101266125 (protein BTR1)
- LOC101260890 (protein BTR1-like)
- LOC101267523 (protein ESSENTIAL FOR POTEXVIRUS ACCUMULATION 1)
